EMBL GEMs Thermosynechococcus elongatus BP 1: Histidine metabolism
Organism: Thermosynechococcus elongatus BP 1
10 reactions and 10 genes.
The model file names no subsystems; reactions are grouped by the subsystem or pathway that their identifiers have in BiGG, VMH, KEGG or MetaCyc, so a group may be only a fragment of its pathway.

1. Phosphoribosylpyrophosphate synthetase, EC 2.7.6.1
   ATP + Alpha-D-Ribose 5-phosphate <-> AMP + H+ + 5-Phospho-alpha-D-ribose 1-diphosphate  (cytosol)
   Genes: NP_682336.1

2. ATP phosphoribosyltransferase, EC 2.4.2.17
   ATP + 5-Phospho-alpha-D-ribose 1-diphosphate -> Diphosphate + 1-(5-Phosphoribosyl)-ATP  (cytosol)
   Genes: NP_680971.1

3. Phosphoribosyl-ATP pyrophosphatase, EC 3.6.1.31
   H2O + 1-(5-Phosphoribosyl)-ATP -> H+ + Diphosphate + 1-(5-Phosphoribosyl)-AMP  (cytosol)
   Genes: NP_681024.1

4. Phosphoribosyl-AMP cyclohydrolase, EC 3.5.4.19
   H2O + 1-(5-Phosphoribosyl)-AMP -> 1-(5-Phosphoribosyl)-5-[(5-phosphoribosylamino)methylideneamino]imidazole-4-carboxamide  (cytosol)
   Genes: NP_681024.1

5. 1-(5-phosphoribosyl)-5-[(5-phosphoribosylamino)methylideneamino)imidazole-4-carboxamide isomerase, EC 5.3.1.16
   1-(5-Phosphoribosyl)-5-[(5-phosphoribosylamino)methylideneamino]imidazole-4-carboxamide <-> 5-[(5-phospho-1-deoxyribulos-1-ylamino)methylideneamino]-1-(5-phosphoribosyl)imidazole-4-carboxamide  (cytosol)
   Genes: NP_681007.1

6. Imidazole-glycerol-3-phosphate synthase, EC 4.1.3.-
   L-Glutamine + 5-[(5-phospho-1-deoxyribulos-1-ylamino)methylideneamino]-1-(5-phosphoribosyl)imidazole-4-carboxamide -> 5-Amino-1-(5-Phospho-D-ribosyl)imidazole-4-carboxamide + D-erythro-1-(Imidazol-4-yl)glycerol 3-phosphate + L-Glutamate + H+  (cytosol)
   Genes: NP_681975.1 or NP_682326.1

7. Imidazoleglycerol-phosphate dehydratase, EC 4.2.1.19
   D-erythro-1-(Imidazol-4-yl)glycerol 3-phosphate -> H2O + 3-(Imidazol-4-yl)-2-oxopropyl phosphate  (cytosol)
   Genes: NP_680924.1

8. Histidinol-phosphate transaminase, EC 2.6.1.9
   L-Glutamate + 3-(Imidazol-4-yl)-2-oxopropyl phosphate -> 2-Oxoglutarate + L-Histidinol phosphate  (cytosol)
   Genes: NP_681072.1

9. Histidinol-phosphatase, EC 3.1.3.15
   H2O + L-Histidinol phosphate -> L-Histidinol + Phosphate  (cytosol)
   Genes: NP_682909.1

10. Histidinol dehydrogenase, EC 1.1.1.23
   H2O + L-Histidinol + 2 NAD+ -> 3 H+ + L-Histidine + 2 NADH  (cytosol)
   Genes: NP_683042.1